# beta-Lactam resistance - Candidatus Cloacimonas acidaminovorans
KEGG pathway caci01501
Organism: Candidatus Cloacimonas acidaminovorans (Prokaryotes > Bacteria > Cloacimonadota > Cloacimonas)
Projected from a reference pathway through KEGG orthologs, so not all of it need apply to this organism.
Class: Human Diseases > Drug resistance: antimicrobial

The beta-lactam antibiotics are the most widely used group of antibiotics, which exert their effect by interfering with the structural crosslinking of peptidoglycans in bacterial cell walls. Over the past decades, a rapid increase in the number of beta-lactam-resistant clinical isolates is observed. Bacterial resistance to beta-lactam antibiotics can be achieved by any of the following strategies: producing inactivating enzymes called beta-lactamases, altering the beta-lactam targets of penicillin-binding proteins (PBPs), reducing transport of beta-lactams into the periplasmic space via changes in porins, and using the mechanisms for exclusion of beta-lactams by way of efflux pumps. Resistance may result from intrinsic properties of organisms, through gene mutations, and through plasmid- and transposon-specified genes.

## Interactions and regulation (reference wiring, genes placed by orthology)
Key: -> activation, -| inhibition, => induced expression, =| repressed expression, --- binding, -+- dissociation, ..> indirect effect, -/- lost interaction, ... state change.
beta-Lactam antibiotics -| mrcA; mrdA; the complex of CLOAM1032 [acrB] + hypothetical protein

## Genes
hypothetical protein (CLOAM1033): putative signal peptide [K03585]
CLOAM1032: outer membrane efflux protein (fragment) [K18138]
hypothetical protein (CLOAM0087): putative signal peptide [K12340]
mrcA (CLOAM1238): penicillin-binding bifunctional protein 1A (PBP-1a) (PBP1a) [Includes: penicillin-insensitive transglycosylase (peptidoglycan TGase); penicillin-sensitive transpeptidase (DD-transpeptidase)] [K05366; EC 2.4.99.28, 3.4.16.4]
mrdA (CLOAM1803): Penicillin-binding protein 2 (PBP-2) [K05515; EC 3.4.16.4]
